Pathway: Glyoxylate and dicarboxylate metabolism - Molothrus aeneus (bronzed cowbird)
KEGG pathway maen00630
Organism: Molothrus aeneus (bronzed cowbird) (Eukaryotes > Animals > Birds > Passeriformes)
Genes are placed on KEGG's reference pathway by orthology. The organism may not use every step.
Only part of this genome's gene assignments is listed here.
Class: Metabolism > Carbohydrate metabolism

Photorespiration (module M00532, partly present)
(1) D-Ribulose 1,5-bisphosphate => 2-Phosphoglycolate + 3-Phospho-D-glycerate. Reaction R03140.
(2) 2-Phosphoglycolate => Glycolate. 2-Phosphoglycolate + H2O <=> Glycolate + Orthophosphate (R01334, EC 3.1.3.18). Catalysed by phosphoglycolate phosphatase: PGP (136563374).
(3) Glycolate + Oxygen <=> Glyoxylate + Hydrogen peroxide (R00475, EC 1.1.3.15). Catalysed by (S)-2-hydroxy-acid oxidase: HAO1 (136555138), HAO2 (136569278).
(4) Hydrogen peroxide => Oxygen. 2 Hydrogen peroxide <=> Oxygen + 2 H2O (R00009, EC 1.11.1.6). Catalysed by catalase: CAT (136558195).
(5) From the product of step 3: Glyoxylate + L-Glutamate => 2-Oxoglutarate + Glycine. Glycine + 2-Oxoglutarate <=> Glyoxylate + L-Glutamate (R00372, EC 2.6.1.44). Catalysed by alanine-glyoxylate transaminase / (R)-3-amino-2-methylpropionate-pyruvate transaminase: AGXT2 (136568824); alanine-glyoxylate transaminase / serine-glyoxylate transaminase / serine-pyruvate transaminase: AGXT (136560706).
  Alternative to step 5: Glyoxylate => Glycine. L-Alanine + Glyoxylate <=> Pyruvate + Glycine (R00369, EC 2.6.1.44). Catalysed by alanine-glyoxylate transaminase / (R)-3-amino-2-methylpropionate-pyruvate transaminase: AGXT2; alanine-glyoxylate transaminase / serine-glyoxylate transaminase / serine-pyruvate transaminase: AGXT.
(6) Glycine => L-Serine. Reaction R00945.
(7) L-Serine + Glyoxylate <=> Hydroxypyruvate + Glycine (R00588, EC 2.6.1.45). Catalysed by alanine-glyoxylate transaminase / serine-glyoxylate transaminase / serine-pyruvate transaminase: AGXT.
(8) Hydroxypyruvate => D-Glycerate. D-Glycerate + NAD+ <=> Hydroxypyruvate + NADH + H+ (R01388, EC 1.1.1.81). Catalysed by glyoxylate/hydroxypyruvate reductase: GRHPR (136568931). Alternatively: D-Glycerate + NADP+ <=> Hydroxypyruvate + NADPH + H+ (R01392, EC 1.1.1.79, 1.1.1.81). Catalysed by glyoxylate/hydroxypyruvate reductase: GRHPR.
(9) D-Glycerate => 3-Phospho-D-glycerate. Reaction R01514.
(10) From the product of step 7: Glycine => Ammonia. Glycine + Tetrahydrofolate + NAD+ <=> 5,10-Methylenetetrahydrofolate + Ammonia + CO2 + NADH + H+ (R01221, EC 1.4.1.27). Catalysed by dihydrolipoyl dehydrogenase: DLD (136557188); glycine cleavage system T protein (aminomethyltransferase): AMT (136561733); glycine cleavage system H protein: GCSH (136561151).

Propanoyl-CoA metabolism, propanoyl-CoA => succinyl-CoA (module M00741, partly present)
(1) Propanoyl-CoA => (S)-Methylmalonyl-CoA. ATP + Propanoyl-CoA + HCO3- <=> ADP + Orthophosphate + (S)-Methylmalonyl-CoA (R01859, EC 6.4.1.3). Catalysed by propionyl-CoA carboxylase alpha subunit: PCCA (136553534); propionyl-CoA carboxylase beta subunit: PCCB (136560761).
(2) (S)-Methylmalonyl-CoA => (R)-Methylmalonyl-CoA. Reaction R02765.
(3) (R)-Methylmalonyl-CoA <=> Succinyl-CoA (R00833, EC 5.4.99.2). Catalysed by methylmalonyl-CoA mutase: MMUT (136555067).

Further reactions
  Citrate <=> cis-Aconitate. Citrate <=> cis-Aconitate + H2O (R01325, EC 4.2.1.3). Catalysed by aconitate hydratase: ACO2 (136556650), ACO1 (136569354).
  cis-Aconitate <=> Isocitrate. Isocitrate <=> cis-Aconitate + H2O (R01900, EC 4.2.1.3). Catalysed by aconitate hydratase: ACO2, ACO1.
  (S)-Malate <=> Oxaloacetate. (S)-Malate + NAD+ <=> Oxaloacetate + NADH + H+ (R00342, EC 1.1.1.37). Catalysed by malate dehydrogenase: MDH2 (136564994).
  Glycolate <=> Glyoxylate. Glycolate + NADP+ <=> Glyoxylate + NADPH + H+ (R00465, EC 1.1.1.79). Catalysed by glyoxylate/hydroxypyruvate reductase: GRHPR.
  L-Glutamate => L-Glutamine. ATP + L-Glutamate + Ammonia <=> ADP + Orthophosphate + L-Glutamine (R00253, EC 6.3.1.2). Catalysed by glutamine synthetase: GLUL (136559886), 136564670.
  Hydroxypyruvate <=> 2-Hydroxy-3-oxopropanoate (R01394, EC 5.3.1.22). Catalysed by hydroxypyruvate isomerase: HYI (136559820).
  D-Glycerate => 2-Phospho-D-glycerate. D-Glycerate + ATP <=> 2-Phospho-D-glycerate + ADP (R08572, EC 2.7.1.165). Catalysed by glycerate 2-kinase: GLYCTK (136561643).
  Acetate => Acetyl-CoA. ATP + Acetate + CoA <=> AMP + Diphosphate + Acetyl-CoA (R00235, EC 6.2.1.1). Catalysed by acetyl-CoA synthetase: ACSS1 (136555160), 136558353, ACSS2 (136563820).
